Glycine, serine and threonine metabolism in Lactobacillus kimbladii
Subsystem of Lactobacillus kimbladii strain Hma2 (Tjmoutinho/Lactobacillus), a genome-scale metabolic model of Lactobacillus kimbladii. It holds 5 reactions and 4 genes.
The model file names no subsystems; reactions are grouped by the subsystem or pathway that their identifiers have in BiGG, VMH, KEGG or MetaCyc, so a group may be only a fragment of its pathway.

1. ATP:L-aspartate 4-phosphotransferase (rxn00337_c), EC 2.7.2.4
   ATP + L-Aspartate ⇌ ADP + 4-Phospho-L-aspartate  (cytosol)
   Genes: 1218506_._3_._peg_._1966

2. L-Aspartate-4-semialdehyde:NADP+ oxidoreductase (phosphorylating) (rxn01643_c), EC 1.2.1.11
   NADPH + H+ + 4-Phospho-L-aspartate → NADP + Phosphate + L-Aspartate4-semialdehyde  (cytosol)
   Genes: 1218506_._3_._peg_._1959 or 1218506_._3_._peg_._1959

3. 3-Phospho-D-glycerate:NAD+ 2-oxidoreductase (rxn01101_c), EC 1.1.1.95
   NAD + 3-Phosphoglycerate ⇌ NADH + H+ + 3-Phosphonooxypyruvate  (cytosol)
   Genes: 1218506_._3_._peg_._452 or 1218506_._3_._peg_._72

4. S-Adenosyl-L-methionine:glycine N-methyltransferase (rxn00270_c), EC 2.1.1.156, 2.1.1.162, 2.1.1.20
   S-Adenosyl-homocysteine + H+ + Sarcosine → S-Adenosyl-L-methionine + Glycine  (cytosol)

5. 5,10-Methylenetetrahydrofolate:glycine hydroxymethyltransferase (rxn00692_c), EC 2.1.2.1
   L-Serine + Tetrahydrofolate → H2O + Glycine + 5-10-Methylenetetrahydrofolate  (cytosol)